Fatty acids biosynthesis in Acetoanaerobium sticklandii DSM 519

Genome GCF_000196455.1 (Clostridia); 13 of 15 orthologous groups present.

- AccA, Acetyl-CoA carboxylase alpha subunit (COG0825; EC 6.4.1.2): CLOST_RS04685 (WP_013361110.1, 265 aa)
- AccB, Biotin carboxyl carrier protein (COG0511): CLOST_RS04670 (WP_049779753.1, 150 aa)
- AccD, Acetyl-CoA carboxylase beta subunit (COG0777; EC 6.4.1.2): CLOST_RS04680 (WP_041487361.1, 283 aa)
- FabD, Malonyl CoA-acyl carrier protein transacylase (COG0331; EC 2.3.1.39): CLOST_RS04710 (WP_013361115.1, 328 aa)
- FabH, 3-oxoacyl-[acyl-carrier-protein] synthase III (COG0332; EC 2.3.1.41;EC 2.3.1.180): CLOST_RS04695 (WP_013361112.1, 324 aa), CLOST_RS05770 (WP_013361328.1, 511 aa)
- FabG, 3-oxoacyl-[acyl-carrier-protein] reductase (COG1028; EC 1.1.1.100): CLOST_RS01140 (WP_013360418.1, 262 aa), CLOST_RS04005 (WP_013360967.1, 234 aa), CLOST_RS04715 (WP_231853144.1, 246 aa)
- FabA, 3-hydroxymyristoyl/3-hydroxydecanoyl-[acyl carrier protein] dehydratase (COG0764; EC 4.2.1.59): CLOST_RS04725 (WP_013361118.1, 140 aa)
- FabB, 3-oxoacyl-[acyl-carrier-protein] synthase (COG0304; EC 2.3.1.41): CLOST_RS04720 (WP_013361117.1, 413 aa)
- PaaJ, Acetyl-CoA acetyltransferase (COG0183; EC 2.3.1.9): CLOST_RS05860 (WP_013361347.1, 391 aa)
- FadB, 3-hydroxyacyl-CoA dehydrogenase (COG1250; EC 1.1.1.35): CLOST_RS01145 (WP_013360419.1, 319 aa), CLOST_RS05855 (WP_013361346.1, 279 aa)
- CaiD, Enoyl-CoA hydratase/carnithine racemase (COG1024; EC 4.2.1.17;EC 4.2.1.149): CLOST_RS05850 (WP_013361345.1, 257 aa)
- CaiA, Acyl-CoA dehydrogenase (COG1960; EC 1.3.99.-): CLOST_RS05865 (WP_013361348.1, 379 aa)
- AcpP, Acyl carrier protein (COG0236): CLOST_RS04700 (WP_013361113.1, 75 aa), CLOST_RS09770 (WP_013362148.1, 75 aa)
Not found in this genome: AccC (COG0439), FabI (COG0623)
